16bestgem Undaria pinnatifida, a genome-scale metabolic model of Undaria pinnatifida: subsystems with one or two reactions (part 5 of 10)

- D-glucopyranose + ATP -> D-glucopyranose 6-phosphate + ADP + H+ in the cytosol. ATP:D-glucose 6-phosphotransferase, encoded by (UNPIN0070CG0340) or (UNPIN0078CG0310) or (UNPIN0018CG0360) or (UNPIN0235CG0180) or (UNPIN0005CG0720).
Subsystem: trehalose degradation IV

- D-glucopyranose + ATP -> D-glucopyranose 6-phosphate + ADP + H+ in the cytosol. ATP:D-glucose 6-phosphotransferase, encoded by (UNPIN0070CG0340) or (UNPIN0078CG0310) or (UNPIN0018CG0360) or (UNPIN0235CG0180) or (UNPIN0005CG0720).
Subsystem: trehalose degradation I (low osmolarity)

- D-glucopyranose + ATP -> D-glucopyranose 6-phosphate + ADP + H+ in the cytosol. ATP:D-glucose 6-phosphotransferase, encoded by (UNPIN0070CG0340) or (UNPIN0078CG0310) or (UNPIN0018CG0360) or (UNPIN0235CG0180) or (UNPIN0005CG0720).
- α,α-trehalose + H2O -> β-D-glucopyranose + α-D-glucopyranose in the cytosol. alpha,alpha-trehalase, encoded by (UNPIN0062CG0270) or (UNPIN0048CG0230) or (UNPIN2027CG0030) or (UNPIN0021CG0620) or (UNPIN0379CG0060) or (UNPIN0179CG0250 and UNPIN2027CG0020 and UNPIN2027CG0030) or (UNPIN0179CG0250).
Subsystem: trehalose degradation II (cytosolic)

- D-glucopyranose + ATP -> D-glucopyranose 6-phosphate + ADP + H+ in the cytosol. ATP:D-glucose 6-phosphotransferase, encoded by (UNPIN0070CG0340) or (UNPIN0078CG0310) or (UNPIN0018CG0360) or (UNPIN0235CG0180) or (UNPIN0005CG0720).
- α-D-glucopyranose 1-phosphate <-> D-glucopyranose 6-phosphate in the cytosol. phosphoglucomutase, encoded by (UNPIN0584CG0030) or (UNPIN0354CG0180) or (UNPIN0421CG0040) or (UNPIN2665CG0030) or (UNPIN0767CG0040) or (UNPIN0032CG0370) or (UNPIN0407CG0020).
Subsystem: GDP-glucose biosynthesis

- D-glucopyranose + ATP -> D-glucopyranose 6-phosphate + ADP + H+ in the cytosol. ATP:D-glucose 6-phosphotransferase, encoded by (UNPIN0070CG0340) or (UNPIN0078CG0310) or (UNPIN0018CG0360) or (UNPIN0235CG0180) or (UNPIN0005CG0720).
- α-D-glucopyranose 1-phosphate <-> D-glucopyranose 6-phosphate in the cytosol. phosphoglucomutase, encoded by (UNPIN0584CG0030) or (UNPIN0354CG0180) or (UNPIN0421CG0040) or (UNPIN2665CG0030) or (UNPIN0767CG0040) or (UNPIN0032CG0370) or (UNPIN0407CG0020).
Subsystem: trehalose degradation V

- D-glucono-1,5-lactone + H2O -> H+ + D-gluconate in the cytosol. D-Glucono-1,5-lactone lactonohydrolase, encoded by (UNPIN0275CG0090) or (UNPIN0319CG0140) or (UNPIN0286CG0110) or (UNPIN0157CG0120) or (UNPIN1477CG0040 and UNPIN1181CG0010 and UNPIN1863CG0030 and UNPIN2748CG0020).
- ATP + D-gluconate -> H+ + D-gluconate 6-phosphate + ADP in the cytosol. ATP:D-Gluconate 6-phosphotransferase, encoded by predicted_SJ14827_vs_LG21;predicted_S_latissima_F_contig131_2351_1_vs_LG21.
Subsystem: sorbitol biosynthesis II

- ATP + D-gluconate -> H+ + D-gluconate 6-phosphate + ADP in the cytosol. ATP:D-Gluconate 6-phosphotransferase, encoded by predicted_SJ14827_vs_LG21;predicted_S_latissima_F_contig131_2351_1_vs_LG21.
Subsystem: D-gluconate degradation

- ATP + D-gluconate -> H+ + D-gluconate 6-phosphate + ADP in the cytosol. ATP:D-Gluconate 6-phosphotransferase, encoded by predicted_SJ14827_vs_LG21;predicted_S_latissima_F_contig131_2351_1_vs_LG21.
Subsystem: L-idonate degradation

- D-glucono-1,5-lactone + H2O -> H+ + D-gluconate in the cytosol. D-Glucono-1,5-lactone lactonohydrolase, encoded by (UNPIN0275CG0090) or (UNPIN0319CG0140) or (UNPIN0286CG0110) or (UNPIN0157CG0120) or (UNPIN1477CG0040 and UNPIN1181CG0010 and UNPIN1863CG0030 and UNPIN2748CG0020).
Subsystem: glucose degradation (oxidative)

- D-glucono-1,5-lactone + H2O -> H+ + D-gluconate in the cytosol. D-Glucono-1,5-lactone lactonohydrolase, encoded by (UNPIN0275CG0090) or (UNPIN0319CG0140) or (UNPIN0286CG0110) or (UNPIN0157CG0120) or (UNPIN1477CG0040 and UNPIN1181CG0010 and UNPIN1863CG0030 and UNPIN2748CG0020).
Subsystem: L-ascorbate biosynthesis VI (engineered pathway)

- H2O + L-glutamate + NAD(P)+ <-> NAD(P)H + 2-oxoglutarate + ammonium + H+ in the cytosol. L-Glutamate:NAD+ oxidoreductase (deaminating), encoded by (UNPIN0723CG0020 and UNPIN0033CG0450) or (UNPIN1794CG0010 and UNPIN0612CG0030).
Subsystem: L-glutamate degradation X

- H2O + L-glutamate + NAD(P)+ <-> NAD(P)H + 2-oxoglutarate + ammonium + H+ in the cytosol. L-Glutamate:NAD+ oxidoreductase (deaminating), encoded by (UNPIN0723CG0020 and UNPIN0033CG0450) or (UNPIN1794CG0010 and UNPIN0612CG0030).
Subsystem: L-glutamate biosynthesis II

- H2O + L-glutamate + NAD+ <-> 2-oxoglutarate + ammonium + NADH + H+ in the cytosol. L-Glutamate:NAD+ oxidoreductase (deaminating), encoded by (UNPIN1794CG0010 and UNPIN0612CG0030) or (UNPIN0723CG0020 and UNPIN0033CG0450) or (UNPIN1794CG0010).
- (R)-2-hydroxyglutarate + NAD+ <-> 2-oxoglutarate + NADH + H+ in the cytosol. KETOGLUTREDUCT-RXN, encoded by (UNPIN0260CG0270) or (UNPIN0492CG0060) or (UNPIN0007CG0350) or (UNPIN0492CG0070 and UNPIN0007CG0350 and UNPIN0492CG0060) or (UNPIN0492CG0070) or (UNPIN0492CG0070 and UNPIN0492CG0060) or (UNPIN0248CG0100).
Subsystem: L-glutamate degradation XI (reductive Stickland reaction)

- H2O + L-glutamate + NAD+ <-> 2-oxoglutarate + ammonium + NADH + H+ in the cytosol. L-Glutamate:NAD+ oxidoreductase (deaminating), encoded by (UNPIN1794CG0010 and UNPIN0612CG0030) or (UNPIN0723CG0020 and UNPIN0033CG0450) or (UNPIN1794CG0010).
Subsystem: L-glutamate degradation I

- H2O + L-glutamate + NAD+ <-> 2-oxoglutarate + ammonium + NADH + H+ in the cytosol. L-Glutamate:NAD+ oxidoreductase (deaminating), encoded by (UNPIN1794CG0010 and UNPIN0612CG0030) or (UNPIN0723CG0020 and UNPIN0033CG0450) or (UNPIN1794CG0010).
Subsystem: ethene biosynthesis IV (engineered)

- 2-oxoglutarate + L-glutamine + 2 a reduced ferredoxin [iron-sulfur] cluster + 2 H+ -> 2 L-glutamate + 2 an oxidized ferredoxin [iron-sulfur] cluster in the cytosol. L-glutamate:ferredoxin oxidoreductase (transaminating), encoded by (UNPIN0002CG0440) or (UNPIN0706CG0040 and UNPIN0706CG0050).
Subsystem: L-glutamate biosynthesis V

- 2-oxoglutarate + L-glutamine + 2 a reduced ferredoxin [iron-sulfur] cluster + 2 H+ -> 2 L-glutamate + 2 an oxidized ferredoxin [iron-sulfur] cluster in the cytosol. L-glutamate:ferredoxin oxidoreductase (transaminating), encoded by (UNPIN0002CG0440) or (UNPIN0706CG0040 and UNPIN0706CG0050).
- ammonium + L-glutamate + ATP -> H+ + L-glutamine + ADP + phosphate in the cytosol. L-Glutamate:ammonia ligase (ADP-forming), encoded by (UNPIN0662CG0040 and UNPIN0068CG0180) or (UNPIN0477CG0010) or (UNPIN3479CG0030 and UNPIN0295CG0040 and UNPIN3479CG0020) or (UNPIN0106CG0040) or (UNPIN0477CG0010 and UNPIN0662CG0040 and UNPIN0068CG0180) or (UNPIN0458CG0090 and UNPIN0679CG0130) or (UNPIN0477CG0010 and UNPIN0458CG0090 and UNPIN0679CG0130 and UNPIN0662CG0040 and UNPIN0068CG0180) or (UNPIN3479CG0020).
Subsystem: ammonia assimilation cycle II

- L-glutamine + 2-oxoglutarate + NADH + H+ -> 2 L-glutamate + NAD+ in the cytosol. L-glutamate:NAD+ oxidoreductase (transaminating), encoded by (UNPIN0002CG0440) or (UNPIN0706CG0040) or (UNPIN0706CG0040 and UNPIN0706CG0050) or (UNPIN0706CG0050).
- ammonium + L-glutamate + ATP -> H+ + L-glutamine + ADP + phosphate in the cytosol. L-Glutamate:ammonia ligase (ADP-forming), encoded by (UNPIN0662CG0040 and UNPIN0068CG0180) or (UNPIN0477CG0010) or (UNPIN3479CG0030 and UNPIN0295CG0040 and UNPIN3479CG0020) or (UNPIN0106CG0040) or (UNPIN0477CG0010 and UNPIN0662CG0040 and UNPIN0068CG0180) or (UNPIN0458CG0090 and UNPIN0679CG0130) or (UNPIN0477CG0010 and UNPIN0458CG0090 and UNPIN0679CG0130 and UNPIN0662CG0040 and UNPIN0068CG0180) or (UNPIN3479CG0020).
Subsystem: ammonia assimilation cycle I

- L-glutamine + 2-oxoglutarate + NADH + H+ -> 2 L-glutamate + NAD+ in the cytosol. L-glutamate:NAD+ oxidoreductase (transaminating), encoded by (UNPIN0002CG0440) or (UNPIN0706CG0040) or (UNPIN0706CG0040 and UNPIN0706CG0050) or (UNPIN0706CG0050).
Subsystem: L-glutamate biosynthesis IV

- L-glutamine + 2-oxoglutarate + NADPH + H+ -> 2 L-glutamate + NADP+ in the cytosol. L-Glutamate:NADP+ oxidoreductase (transaminating), encoded by (UNPIN0002CG0440) or (UNPIN0706CG0040 and UNPIN0706CG0050) or (UNPIN0706CG0040) or (UNPIN0706CG0050).
Subsystem: L-glutamine degradation II

- ammonium + L-glutamate + ATP -> H+ + L-glutamine + ADP + phosphate in the cytosol. L-Glutamate:ammonia ligase (ADP-forming), encoded by (UNPIN0662CG0040 and UNPIN0068CG0180) or (UNPIN0477CG0010) or (UNPIN3479CG0030 and UNPIN0295CG0040 and UNPIN3479CG0020) or (UNPIN0106CG0040) or (UNPIN0477CG0010 and UNPIN0662CG0040 and UNPIN0068CG0180) or (UNPIN0458CG0090 and UNPIN0679CG0130) or (UNPIN0477CG0010 and UNPIN0458CG0090 and UNPIN0679CG0130 and UNPIN0662CG0040 and UNPIN0068CG0180) or (UNPIN3479CG0020).
Subsystem: L-aspartate degradation III (anaerobic)

- ammonium + L-glutamate + ATP -> H+ + L-glutamine + ADP + phosphate in the cytosol. L-Glutamate:ammonia ligase (ADP-forming), encoded by (UNPIN0662CG0040 and UNPIN0068CG0180) or (UNPIN0477CG0010) or (UNPIN3479CG0030 and UNPIN0295CG0040 and UNPIN3479CG0020) or (UNPIN0106CG0040) or (UNPIN0477CG0010 and UNPIN0662CG0040 and UNPIN0068CG0180) or (UNPIN0458CG0090 and UNPIN0679CG0130) or (UNPIN0477CG0010 and UNPIN0458CG0090 and UNPIN0679CG0130 and UNPIN0662CG0040 and UNPIN0068CG0180) or (UNPIN3479CG0020).
Subsystem: ammonia assimilation cycle III

- ammonium + L-glutamate + ATP -> H+ + L-glutamine + ADP + phosphate in the cytosol. L-Glutamate:ammonia ligase (ADP-forming), encoded by (UNPIN0662CG0040 and UNPIN0068CG0180) or (UNPIN0477CG0010) or (UNPIN3479CG0030 and UNPIN0295CG0040 and UNPIN3479CG0020) or (UNPIN0106CG0040) or (UNPIN0477CG0010 and UNPIN0662CG0040 and UNPIN0068CG0180) or (UNPIN0458CG0090 and UNPIN0679CG0130) or (UNPIN0477CG0010 and UNPIN0458CG0090 and UNPIN0679CG0130 and UNPIN0662CG0040 and UNPIN0068CG0180) or (UNPIN3479CG0020).
Subsystem: L-aspartate degradation II (aerobic)

- ammonium + L-glutamate + ATP -> H+ + L-glutamine + ADP + phosphate in the cytosol. L-Glutamate:ammonia ligase (ADP-forming), encoded by (UNPIN0662CG0040 and UNPIN0068CG0180) or (UNPIN0477CG0010) or (UNPIN3479CG0030 and UNPIN0295CG0040 and UNPIN3479CG0020) or (UNPIN0106CG0040) or (UNPIN0477CG0010 and UNPIN0662CG0040 and UNPIN0068CG0180) or (UNPIN0458CG0090 and UNPIN0679CG0130) or (UNPIN0477CG0010 and UNPIN0458CG0090 and UNPIN0679CG0130 and UNPIN0662CG0040 and UNPIN0068CG0180) or (UNPIN3479CG0020).
Subsystem: L-glutamine biosynthesis I

- L-glutamate + L-cysteine + ATP -> γ-L-glutamyl-L-cysteine + ADP + phosphate + H+ in the cytosol. L-Glutamate:L-cysteine gamma-ligase (ADP-forming), encoded by (UNPIN0199CG0140) or (UNPIN0058CG0290) or (UNPIN0199CG0140 and UNPIN0058CG0290).
- glycine + γ-L-glutamyl-L-cysteine + ATP -> H+ + glutathione + ADP + phosphate in the cytosol. gamma-L-Glutamyl-L-cysteine:glycine ligase (ADP-forming), encoded by (UNPIN0206CG0170) or (UNPIN0103CG0140).
Subsystem: glutathione biosynthesis

- L-glutamate + L-cysteine + ATP -> γ-L-glutamyl-L-cysteine + ADP + phosphate + H+ in the cytosol. L-Glutamate:L-cysteine gamma-ligase (ADP-forming), encoded by (UNPIN0199CG0140) or (UNPIN0058CG0290) or (UNPIN0199CG0140 and UNPIN0058CG0290).
Subsystem: homoglutathione biosynthesis

- L-glutamate + L-cysteine + ATP -> γ-L-glutamyl-L-cysteine + ADP + phosphate + H+ in the cytosol. L-Glutamate:L-cysteine gamma-ligase (ADP-forming), encoded by (UNPIN0199CG0140) or (UNPIN0058CG0290) or (UNPIN0199CG0140 and UNPIN0058CG0290).
Subsystem: ergothioneine biosynthesis I (bacteria)

- L-glutamate + H2O + NADP+ <-> ammonium + 2-oxoglutarate + NADPH + H+ in the cytosol. L-Glutamate:NADP+ oxidoreductase (deaminating), encoded by (UNPIN0723CG0020 and UNPIN0033CG0450) or (UNPIN0033CG0450) or (UNPIN0723CG0020) or (UNPIN1794CG0010 and UNPIN0612CG0030).
Subsystem: L-glutamate biosynthesis III

- glycerol + ATP <-> H+ + sn-glycerol 3-phosphate + ADP in the cytosol. ATP:glycerol 3-phosphotransferase, encoded by (UNPIN0511CG0050) or (UNPIN0511CG0040) or (UNPIN0511CG0040 and UNPIN0511CG0050).
- an electron-transfer quinone + sn-glycerol 3-phosphate -> an electron-transfer quinol + glycerone phosphate in the cytosol. DL-glycerol 3-phosphate oxidase (misleading), encoded by (UNPIN1681CG0020) or (UNPIN0020CG0270) or (UNPIN0248CG0100) or (UNPIN2148CG0010 and UNPIN2148CG0020 and UNPIN0835CG0010).
Subsystem: glycerol degradation I

- dihydroxyacetone + ATP -> H+ + glycerone phosphate + ADP in the cytosol. ATP:glycerone phosphotransferase, encoded by UNPIN0836CG0020.
Subsystem: glycerol degradation II

- L-arginine + glycine -> L-ornithine + guanidinoacetate in the cytosol. L-Arginine:glycine amidinotransferase, encoded by UNPIN1360CG0020 and UNPIN2432CG0010 and UNPIN2239CG0020.
Subsystem: cylindrospermopsin biosynthesis

- L-arginine + glycine -> L-ornithine + guanidinoacetate in the cytosol. L-Arginine:glycine amidinotransferase, encoded by UNPIN1360CG0020 and UNPIN2432CG0010 and UNPIN2239CG0020.
Subsystem: guadinomine B biosynthesis

- L-arginine + glycine -> L-ornithine + guanidinoacetate in the cytosol. L-Arginine:glycine amidinotransferase, encoded by UNPIN1360CG0020 and UNPIN2432CG0010 and UNPIN2239CG0020.
- S-adenosyl-L-methionine + guanidinoacetate -> H+ + S-adenosyl-L-homocysteine + creatine in the cytosol. S-Adenosyl-L-methionine:guanidinoacetate N-methyltransferase, encoded by UNPIN1014CG0030.
Subsystem: creatine biosynthesis

- glycolate + NAD+ <-> H+ + NADH + glyoxylate in the cytosol. Glycolate:NAD+ oxidoreductase, encoded by (UNPIN0004CG0320) or (UNPIN0125CG0260).
- acetyl-CoA + H2O + glyoxylate -> H+ + (S)-malate + CoA in the cytosol. L-Malate glyoxylate-lyase (CoA-acetylating), encoded by UNPIN0417CG0080.
Subsystem: D-xylose degradation IV

- glycolate + NAD+ <-> H+ + NADH + glyoxylate in the cytosol. Glycolate:NAD+ oxidoreductase, encoded by (UNPIN0004CG0320) or (UNPIN0125CG0260).
- acetyl-CoA + H2O + glyoxylate -> H+ + (S)-malate + CoA in the cytosol. L-Malate glyoxylate-lyase (CoA-acetylating), encoded by UNPIN0417CG0080.
Subsystem: L-arabinose degradation IV

- an oxidized electron carrier + glycolate -> a reduced two electron carrier + glyoxylate in the cytosol. glycolate dehydrogenase, encoded by UNPIN0280CG0030.
- acetyl-CoA + H2O + glyoxylate -> H+ + (S)-malate + CoA in the cytosol. L-Malate glyoxylate-lyase (CoA-acetylating), encoded by UNPIN0417CG0080.
Subsystem: glycolate and glyoxylate degradation II

- an oxidized electron carrier + glycolate -> a reduced two electron carrier + glyoxylate in the cytosol. glycolate dehydrogenase, encoded by UNPIN0280CG0030.
Subsystem: glycolate and glyoxylate degradation I

- an oxidized electron carrier + glycolate -> a reduced two electron carrier + glyoxylate in the cytosol. glycolate dehydrogenase, encoded by UNPIN0280CG0030.
Subsystem: glycolate and glyoxylate degradation III

- a glycerophosphodiester + H2O -> sn-glycerol 3-phosphate + H+ + an alcohol in the cytosol. GLYCPDIESTER-RXN, encoded by (UNPIN0950CG0050) or (UNPIN3583CG0010) or (UNPIN0434CG0140) or (UNPIN0035CG0220) or (UNPIN2721CG0010 and UNPIN1327CG0030 and UNPIN0615CG0010) or (UNPIN0434CG0140 and UNPIN2721CG0010 and UNPIN1327CG0030 and UNPIN0615CG0010) or (UNPIN0780CG0010 and UNPIN3874CG0020 and UNPIN3874CG0030) or (UNPIN0002CG0680) or (UNPIN0032CG0750).
- an electron-transfer quinone + sn-glycerol 3-phosphate -> an electron-transfer quinol + glycerone phosphate in the cytosol. DL-glycerol 3-phosphate oxidase (misleading), encoded by (UNPIN1681CG0020) or (UNPIN0020CG0270) or (UNPIN0248CG0100) or (UNPIN2148CG0010 and UNPIN2148CG0020 and UNPIN0835CG0010).
Subsystem: glycerophosphodiester degradation

- L-serine + a tetrahydrofolate <-> glycine + a 5,10-methylenetetrahydrofolate + H2O in the cytosol. 5,10-Methylenetetrahydrofolate:glycine hydroxymethyltransferase, encoded by (UNPIN1848CG0010) or (UNPIN0123CG0060) or (UNPIN0134CG0200) or (UNPIN2982CG0010) or (UNPIN2982CG0010 and UNPIN1848CG0010) or (UNPIN0542CG0060).
- sarcosine + a tetrahydrofolate + an oxidized electron-transfer flavoprotein + H+ -> glycine + a 5,10-methylenetetrahydrofolate + a reduced electron-transfer flavoprotein in the cytosol. RXN-22741, encoded by UNPIN0196CG0060.
Subsystem: glycine betaine degradation II (mammalian)

- L-serine + a tetrahydrofolate <-> glycine + a 5,10-methylenetetrahydrofolate + H2O in the cytosol. 5,10-Methylenetetrahydrofolate:glycine hydroxymethyltransferase, encoded by (UNPIN1848CG0010) or (UNPIN0123CG0060) or (UNPIN0134CG0200) or (UNPIN2982CG0010) or (UNPIN2982CG0010 and UNPIN1848CG0010) or (UNPIN0542CG0060).
Subsystem: glycine biosynthesis I

- (R)-S-lactoylglutathione <-> methylglyoxal + glutathione in the cytosol. (R)-S-Lactoylglutathione methylglyoxal-lyase (isomerizing), encoded by (UNPIN0033CG0480) or (UNPIN0021CG0180) or (UNPIN0081CG0070) or (UNPIN0952CG0040) or (UNPIN0113CG0270) or (UNPIN0448CG0090) or (UNPIN0554CG0040) or (UNPIN0033CG0480 and UNPIN0081CG0070).
- (R)-S-lactoylglutathione + H2O -> H+ + glutathione + (R)-lactate in the cytosol. S-(2-Hydroxyacyl)glutathione hydrolase, encoded by (UNPIN0001CG0310) or (UNPIN0365CG0080) or (UNPIN0560CG0010).
Subsystem: methylglyoxal degradation I

- prenyl diphosphate + 3-methylbut-3-en-1-yl diphosphate -> geranyl diphosphate + diphosphate in the cytosol. Dimethylallyl-diphosphate:isopentenyl-diphosphate, encoded by (UNPIN0001CG1430) or (UNPIN0007CG0270) or (UNPIN3333CG0010) or (UNPIN0126CG0150) or (UNPIN0087CG0300) or (UNPIN0028CG0230) or (UNPIN0840CG0130) or (UNPIN1905CG0010 and UNPIN2997CG0020) or (UNPIN3764CG0010 and UNPIN1520CG0040 and UNPIN0963CG0050) or (UNPIN0385CG0040) or (UNPIN0020CG0610 and UNPIN0020CG0600) or (UNPIN1160CG0030 and UNPIN1691CG0020) or (UNPIN0815CG0070) or (UNPIN0253CG0120) or (UNPIN0471CG0150) or (UNPIN0575CG0030 and UNPIN1160CG0030 and UNPIN1691CG0020) or (UNPIN0121CG0040) or (UNPIN1646CG0040) or (UNPIN0008CG0090) or (UNPIN0575CG0030) or (UNPIN0020CG0610) or (UNPIN0190CG0020) or (UNPIN3764CG0010) or (UNPIN1520CG0040 and UNPIN0963CG0050) or (UNPIN0134CG0340) or (UNPIN0685CG0050 and UNPIN0685CG0060) or (UNPIN0582CG0020 and UNPIN0392CG0050 and UNPIN0086CG0010 and UNPIN0372CG0030 and UNPIN0001CG0160 and UNPIN2108CG0010 and UNPIN0017CG0550 and UNPIN0034CG0410 and UNPIN1780CG0020 and UNPIN0471CG0060 and UNPIN0250CG0140 and UNPIN0588CG0030 and UNPIN0872CG0010 and UNPIN0448CG0130 and UNPIN1396CG0010 and UNPIN0859CG0010 and UNPIN0049CG0130 and UNPIN2044CG0030 and UNPIN0777CG0010 and UNPIN1116CG0020 and UNPIN0701CG0010 and UNPIN2085CG0010 and UNPIN2533CG0010 and UNPIN1349CG0030 and UNPIN0143CG0240 and UNPIN0366CG0130 and UNPIN0135CG0170 and UNPIN2607CG0010 and UNPIN2436CG0010 and UNPIN0895CG0040 and UNPIN0055CG0250 and UNPIN3611CG0010 and UNPIN2822CG0010 and UNPIN0198CG0030 and UNPIN0106CG0200 and UNPIN0513CG0020 and UNPIN2679CG0010 and UNPIN2494CG0010 and UNPIN1675CG0010 and UNPIN1453CG0030 and UNPIN0111CG0210 and UNPIN1979CG0020 and UNPIN0426CG0030 and UNPIN3473CG0010 and UNPIN0242CG0020 and UNPIN2163CG0010 and UNPIN0570CG0050 and UNPIN0029CG0400 and UNPIN0004CG1020 and UNPIN1516CG0010 and UNPIN0715CG0050 and UNPIN0254CG0170 and UNPIN0220CG0110 and UNPIN1453CG0010 and UNPIN0207CG0100 and UNPIN0698CG0010 and UNPIN1453CG0020 and UNPIN0248CG0150 and UNPIN0050CG0240 and UNPIN2651CG0020 and UNPIN1693CG0010 and UNPIN1623CG0010 and UNPIN1478CG0010 and UNPIN0616CG0020 and UNPIN0027CG0240 and UNPIN1692CG0010 and UNPIN1758CG0020 and UNPIN1414CG0020 and UNPIN0788CG0010 and UNPIN0144CG0100 and UNPIN2074CG0010 and UNPIN1695CG0010 and UNPIN0049CG0020 and UNPIN0933CG0030 and UNPIN0768CG0090 and UNPIN0437CG0080) or (UNPIN0024CG0640) or (UNPIN0288CG0090) or (UNPIN0093CG0120) or (UNPIN2661CG0030 and UNPIN0118CG0390) or (UNPIN0031CG0050) or (UNPIN0028CG0240).
Subsystem: geranyl diphosphate biosynthesis

- prenyl diphosphate + 3-methylbut-3-en-1-yl diphosphate -> geranyl diphosphate + diphosphate in the cytosol. Dimethylallyl-diphosphate:isopentenyl-diphosphate, encoded by (UNPIN0001CG1430) or (UNPIN0007CG0270) or (UNPIN3333CG0010) or (UNPIN0126CG0150) or (UNPIN0087CG0300) or (UNPIN0028CG0230) or (UNPIN0840CG0130) or (UNPIN1905CG0010 and UNPIN2997CG0020) or (UNPIN3764CG0010 and UNPIN1520CG0040 and UNPIN0963CG0050) or (UNPIN0385CG0040) or (UNPIN0020CG0610 and UNPIN0020CG0600) or (UNPIN1160CG0030 and UNPIN1691CG0020) or (UNPIN0815CG0070) or (UNPIN0253CG0120) or (UNPIN0471CG0150) or (UNPIN0575CG0030 and UNPIN1160CG0030 and UNPIN1691CG0020) or (UNPIN0121CG0040) or (UNPIN1646CG0040) or (UNPIN0008CG0090) or (UNPIN0575CG0030) or (UNPIN0020CG0610) or (UNPIN0190CG0020) or (UNPIN3764CG0010) or (UNPIN1520CG0040 and UNPIN0963CG0050) or (UNPIN0134CG0340) or (UNPIN0685CG0050 and UNPIN0685CG0060) or (UNPIN0582CG0020 and UNPIN0392CG0050 and UNPIN0086CG0010 and UNPIN0372CG0030 and UNPIN0001CG0160 and UNPIN2108CG0010 and UNPIN0017CG0550 and UNPIN0034CG0410 and UNPIN1780CG0020 and UNPIN0471CG0060 and UNPIN0250CG0140 and UNPIN0588CG0030 and UNPIN0872CG0010 and UNPIN0448CG0130 and UNPIN1396CG0010 and UNPIN0859CG0010 and UNPIN0049CG0130 and UNPIN2044CG0030 and UNPIN0777CG0010 and UNPIN1116CG0020 and UNPIN0701CG0010 and UNPIN2085CG0010 and UNPIN2533CG0010 and UNPIN1349CG0030 and UNPIN0143CG0240 and UNPIN0366CG0130 and UNPIN0135CG0170 and UNPIN2607CG0010 and UNPIN2436CG0010 and UNPIN0895CG0040 and UNPIN0055CG0250 and UNPIN3611CG0010 and UNPIN2822CG0010 and UNPIN0198CG0030 and UNPIN0106CG0200 and UNPIN0513CG0020 and UNPIN2679CG0010 and UNPIN2494CG0010 and UNPIN1675CG0010 and UNPIN1453CG0030 and UNPIN0111CG0210 and UNPIN1979CG0020 and UNPIN0426CG0030 and UNPIN3473CG0010 and UNPIN0242CG0020 and UNPIN2163CG0010 and UNPIN0570CG0050 and UNPIN0029CG0400 and UNPIN0004CG1020 and UNPIN1516CG0010 and UNPIN0715CG0050 and UNPIN0254CG0170 and UNPIN0220CG0110 and UNPIN1453CG0010 and UNPIN0207CG0100 and UNPIN0698CG0010 and UNPIN1453CG0020 and UNPIN0248CG0150 and UNPIN0050CG0240 and UNPIN2651CG0020 and UNPIN1693CG0010 and UNPIN1623CG0010 and UNPIN1478CG0010 and UNPIN0616CG0020 and UNPIN0027CG0240 and UNPIN1692CG0010 and UNPIN1758CG0020 and UNPIN1414CG0020 and UNPIN0788CG0010 and UNPIN0144CG0100 and UNPIN2074CG0010 and UNPIN1695CG0010 and UNPIN0049CG0020 and UNPIN0933CG0030 and UNPIN0768CG0090 and UNPIN0437CG0080) or (UNPIN0024CG0640) or (UNPIN0288CG0090) or (UNPIN0093CG0120) or (UNPIN2661CG0030 and UNPIN0118CG0390) or (UNPIN0031CG0050) or (UNPIN0028CG0240).
Subsystem: viridicatumtoxin biosynthesis

- 3-methylbut-3-en-1-yl diphosphate <-> prenyl diphosphate in the cytosol. Isopentenyl-diphosphate delta3-delta2-isomerase, encoded by (UNPIN0007CG0270) or (UNPIN0888CG0030).
- prenyl diphosphate + 3-methylbut-3-en-1-yl diphosphate -> geranyl diphosphate + diphosphate in the cytosol. Dimethylallyl-diphosphate:isopentenyl-diphosphate, encoded by (UNPIN0001CG1430) or (UNPIN0007CG0270) or (UNPIN3333CG0010) or (UNPIN0126CG0150) or (UNPIN0087CG0300) or (UNPIN0028CG0230) or (UNPIN0840CG0130) or (UNPIN1905CG0010 and UNPIN2997CG0020) or (UNPIN3764CG0010 and UNPIN1520CG0040 and UNPIN0963CG0050) or (UNPIN0385CG0040) or (UNPIN0020CG0610 and UNPIN0020CG0600) or (UNPIN1160CG0030 and UNPIN1691CG0020) or (UNPIN0815CG0070) or (UNPIN0253CG0120) or (UNPIN0471CG0150) or (UNPIN0575CG0030 and UNPIN1160CG0030 and UNPIN1691CG0020) or (UNPIN0121CG0040) or (UNPIN1646CG0040) or (UNPIN0008CG0090) or (UNPIN0575CG0030) or (UNPIN0020CG0610) or (UNPIN0190CG0020) or (UNPIN3764CG0010) or (UNPIN1520CG0040 and UNPIN0963CG0050) or (UNPIN0134CG0340) or (UNPIN0685CG0050 and UNPIN0685CG0060) or (UNPIN0582CG0020 and UNPIN0392CG0050 and UNPIN0086CG0010 and UNPIN0372CG0030 and UNPIN0001CG0160 and UNPIN2108CG0010 and UNPIN0017CG0550 and UNPIN0034CG0410 and UNPIN1780CG0020 and UNPIN0471CG0060 and UNPIN0250CG0140 and UNPIN0588CG0030 and UNPIN0872CG0010 and UNPIN0448CG0130 and UNPIN1396CG0010 and UNPIN0859CG0010 and UNPIN0049CG0130 and UNPIN2044CG0030 and UNPIN0777CG0010 and UNPIN1116CG0020 and UNPIN0701CG0010 and UNPIN2085CG0010 and UNPIN2533CG0010 and UNPIN1349CG0030 and UNPIN0143CG0240 and UNPIN0366CG0130 and UNPIN0135CG0170 and UNPIN2607CG0010 and UNPIN2436CG0010 and UNPIN0895CG0040 and UNPIN0055CG0250 and UNPIN3611CG0010 and UNPIN2822CG0010 and UNPIN0198CG0030 and UNPIN0106CG0200 and UNPIN0513CG0020 and UNPIN2679CG0010 and UNPIN2494CG0010 and UNPIN1675CG0010 and UNPIN1453CG0030 and UNPIN0111CG0210 and UNPIN1979CG0020 and UNPIN0426CG0030 and UNPIN3473CG0010 and UNPIN0242CG0020 and UNPIN2163CG0010 and UNPIN0570CG0050 and UNPIN0029CG0400 and UNPIN0004CG1020 and UNPIN1516CG0010 and UNPIN0715CG0050 and UNPIN0254CG0170 and UNPIN0220CG0110 and UNPIN1453CG0010 and UNPIN0207CG0100 and UNPIN0698CG0010 and UNPIN1453CG0020 and UNPIN0248CG0150 and UNPIN0050CG0240 and UNPIN2651CG0020 and UNPIN1693CG0010 and UNPIN1623CG0010 and UNPIN1478CG0010 and UNPIN0616CG0020 and UNPIN0027CG0240 and UNPIN1692CG0010 and UNPIN1758CG0020 and UNPIN1414CG0020 and UNPIN0788CG0010 and UNPIN0144CG0100 and UNPIN2074CG0010 and UNPIN1695CG0010 and UNPIN0049CG0020 and UNPIN0933CG0030 and UNPIN0768CG0090 and UNPIN0437CG0080) or (UNPIN0024CG0640) or (UNPIN0288CG0090) or (UNPIN0093CG0120) or (UNPIN2661CG0030 and UNPIN0118CG0390) or (UNPIN0031CG0050) or (UNPIN0028CG0240).
Subsystem: mono-trans, poly-cis decaprenyl phosphate biosynthesis

- prenyl diphosphate + 3-methylbut-3-en-1-yl diphosphate -> geranyl diphosphate + diphosphate in the cytosol. Dimethylallyl-diphosphate:isopentenyl-diphosphate, encoded by (UNPIN0001CG1430) or (UNPIN0007CG0270) or (UNPIN3333CG0010) or (UNPIN0126CG0150) or (UNPIN0087CG0300) or (UNPIN0028CG0230) or (UNPIN0840CG0130) or (UNPIN1905CG0010 and UNPIN2997CG0020) or (UNPIN3764CG0010 and UNPIN1520CG0040 and UNPIN0963CG0050) or (UNPIN0385CG0040) or (UNPIN0020CG0610 and UNPIN0020CG0600) or (UNPIN1160CG0030 and UNPIN1691CG0020) or (UNPIN0815CG0070) or (UNPIN0253CG0120) or (UNPIN0471CG0150) or (UNPIN0575CG0030 and UNPIN1160CG0030 and UNPIN1691CG0020) or (UNPIN0121CG0040) or (UNPIN1646CG0040) or (UNPIN0008CG0090) or (UNPIN0575CG0030) or (UNPIN0020CG0610) or (UNPIN0190CG0020) or (UNPIN3764CG0010) or (UNPIN1520CG0040 and UNPIN0963CG0050) or (UNPIN0134CG0340) or (UNPIN0685CG0050 and UNPIN0685CG0060) or (UNPIN0582CG0020 and UNPIN0392CG0050 and UNPIN0086CG0010 and UNPIN0372CG0030 and UNPIN0001CG0160 and UNPIN2108CG0010 and UNPIN0017CG0550 and UNPIN0034CG0410 and UNPIN1780CG0020 and UNPIN0471CG0060 and UNPIN0250CG0140 and UNPIN0588CG0030 and UNPIN0872CG0010 and UNPIN0448CG0130 and UNPIN1396CG0010 and UNPIN0859CG0010 and UNPIN0049CG0130 and UNPIN2044CG0030 and UNPIN0777CG0010 and UNPIN1116CG0020 and UNPIN0701CG0010 and UNPIN2085CG0010 and UNPIN2533CG0010 and UNPIN1349CG0030 and UNPIN0143CG0240 and UNPIN0366CG0130 and UNPIN0135CG0170 and UNPIN2607CG0010 and UNPIN2436CG0010 and UNPIN0895CG0040 and UNPIN0055CG0250 and UNPIN3611CG0010 and UNPIN2822CG0010 and UNPIN0198CG0030 and UNPIN0106CG0200 and UNPIN0513CG0020 and UNPIN2679CG0010 and UNPIN2494CG0010 and UNPIN1675CG0010 and UNPIN1453CG0030 and UNPIN0111CG0210 and UNPIN1979CG0020 and UNPIN0426CG0030 and UNPIN3473CG0010 and UNPIN0242CG0020 and UNPIN2163CG0010 and UNPIN0570CG0050 and UNPIN0029CG0400 and UNPIN0004CG1020 and UNPIN1516CG0010 and UNPIN0715CG0050 and UNPIN0254CG0170 and UNPIN0220CG0110 and UNPIN1453CG0010 and UNPIN0207CG0100 and UNPIN0698CG0010 and UNPIN1453CG0020 and UNPIN0248CG0150 and UNPIN0050CG0240 and UNPIN2651CG0020 and UNPIN1693CG0010 and UNPIN1623CG0010 and UNPIN1478CG0010 and UNPIN0616CG0020 and UNPIN0027CG0240 and UNPIN1692CG0010 and UNPIN1758CG0020 and UNPIN1414CG0020 and UNPIN0788CG0010 and UNPIN0144CG0100 and UNPIN2074CG0010 and UNPIN1695CG0010 and UNPIN0049CG0020 and UNPIN0933CG0030 and UNPIN0768CG0090 and UNPIN0437CG0080) or (UNPIN0024CG0640) or (UNPIN0288CG0090) or (UNPIN0093CG0120) or (UNPIN2661CG0030 and UNPIN0118CG0390) or (UNPIN0031CG0050) or (UNPIN0028CG0240).
Subsystem: linalool biosynthesis I

- prenyl diphosphate + 3-methylbut-3-en-1-yl diphosphate -> geranyl diphosphate + diphosphate in the cytosol. Dimethylallyl-diphosphate:isopentenyl-diphosphate, encoded by (UNPIN0001CG1430) or (UNPIN0007CG0270) or (UNPIN3333CG0010) or (UNPIN0126CG0150) or (UNPIN0087CG0300) or (UNPIN0028CG0230) or (UNPIN0840CG0130) or (UNPIN1905CG0010 and UNPIN2997CG0020) or (UNPIN3764CG0010 and UNPIN1520CG0040 and UNPIN0963CG0050) or (UNPIN0385CG0040) or (UNPIN0020CG0610 and UNPIN0020CG0600) or (UNPIN1160CG0030 and UNPIN1691CG0020) or (UNPIN0815CG0070) or (UNPIN0253CG0120) or (UNPIN0471CG0150) or (UNPIN0575CG0030 and UNPIN1160CG0030 and UNPIN1691CG0020) or (UNPIN0121CG0040) or (UNPIN1646CG0040) or (UNPIN0008CG0090) or (UNPIN0575CG0030) or (UNPIN0020CG0610) or (UNPIN0190CG0020) or (UNPIN3764CG0010) or (UNPIN1520CG0040 and UNPIN0963CG0050) or (UNPIN0134CG0340) or (UNPIN0685CG0050 and UNPIN0685CG0060) or (UNPIN0582CG0020 and UNPIN0392CG0050 and UNPIN0086CG0010 and UNPIN0372CG0030 and UNPIN0001CG0160 and UNPIN2108CG0010 and UNPIN0017CG0550 and UNPIN0034CG0410 and UNPIN1780CG0020 and UNPIN0471CG0060 and UNPIN0250CG0140 and UNPIN0588CG0030 and UNPIN0872CG0010 and UNPIN0448CG0130 and UNPIN1396CG0010 and UNPIN0859CG0010 and UNPIN0049CG0130 and UNPIN2044CG0030 and UNPIN0777CG0010 and UNPIN1116CG0020 and UNPIN0701CG0010 and UNPIN2085CG0010 and UNPIN2533CG0010 and UNPIN1349CG0030 and UNPIN0143CG0240 and UNPIN0366CG0130 and UNPIN0135CG0170 and UNPIN2607CG0010 and UNPIN2436CG0010 and UNPIN0895CG0040 and UNPIN0055CG0250 and UNPIN3611CG0010 and UNPIN2822CG0010 and UNPIN0198CG0030 and UNPIN0106CG0200 and UNPIN0513CG0020 and UNPIN2679CG0010 and UNPIN2494CG0010 and UNPIN1675CG0010 and UNPIN1453CG0030 and UNPIN0111CG0210 and UNPIN1979CG0020 and UNPIN0426CG0030 and UNPIN3473CG0010 and UNPIN0242CG0020 and UNPIN2163CG0010 and UNPIN0570CG0050 and UNPIN0029CG0400 and UNPIN0004CG1020 and UNPIN1516CG0010 and UNPIN0715CG0050 and UNPIN0254CG0170 and UNPIN0220CG0110 and UNPIN1453CG0010 and UNPIN0207CG0100 and UNPIN0698CG0010 and UNPIN1453CG0020 and UNPIN0248CG0150 and UNPIN0050CG0240 and UNPIN2651CG0020 and UNPIN1693CG0010 and UNPIN1623CG0010 and UNPIN1478CG0010 and UNPIN0616CG0020 and UNPIN0027CG0240 and UNPIN1692CG0010 and UNPIN1758CG0020 and UNPIN1414CG0020 and UNPIN0788CG0010 and UNPIN0144CG0100 and UNPIN2074CG0010 and UNPIN1695CG0010 and UNPIN0049CG0020 and UNPIN0933CG0030 and UNPIN0768CG0090 and UNPIN0437CG0080) or (UNPIN0024CG0640) or (UNPIN0288CG0090) or (UNPIN0093CG0120) or (UNPIN2661CG0030 and UNPIN0118CG0390) or (UNPIN0031CG0050) or (UNPIN0028CG0240).
Subsystem: ipsdienol biosynthesis

- prenyl diphosphate + 3-methylbut-3-en-1-yl diphosphate -> geranyl diphosphate + diphosphate in the cytosol. Dimethylallyl-diphosphate:isopentenyl-diphosphate, encoded by (UNPIN0001CG1430) or (UNPIN0007CG0270) or (UNPIN3333CG0010) or (UNPIN0126CG0150) or (UNPIN0087CG0300) or (UNPIN0028CG0230) or (UNPIN0840CG0130) or (UNPIN1905CG0010 and UNPIN2997CG0020) or (UNPIN3764CG0010 and UNPIN1520CG0040 and UNPIN0963CG0050) or (UNPIN0385CG0040) or (UNPIN0020CG0610 and UNPIN0020CG0600) or (UNPIN1160CG0030 and UNPIN1691CG0020) or (UNPIN0815CG0070) or (UNPIN0253CG0120) or (UNPIN0471CG0150) or (UNPIN0575CG0030 and UNPIN1160CG0030 and UNPIN1691CG0020) or (UNPIN0121CG0040) or (UNPIN1646CG0040) or (UNPIN0008CG0090) or (UNPIN0575CG0030) or (UNPIN0020CG0610) or (UNPIN0190CG0020) or (UNPIN3764CG0010) or (UNPIN1520CG0040 and UNPIN0963CG0050) or (UNPIN0134CG0340) or (UNPIN0685CG0050 and UNPIN0685CG0060) or (UNPIN0582CG0020 and UNPIN0392CG0050 and UNPIN0086CG0010 and UNPIN0372CG0030 and UNPIN0001CG0160 and UNPIN2108CG0010 and UNPIN0017CG0550 and UNPIN0034CG0410 and UNPIN1780CG0020 and UNPIN0471CG0060 and UNPIN0250CG0140 and UNPIN0588CG0030 and UNPIN0872CG0010 and UNPIN0448CG0130 and UNPIN1396CG0010 and UNPIN0859CG0010 and UNPIN0049CG0130 and UNPIN2044CG0030 and UNPIN0777CG0010 and UNPIN1116CG0020 and UNPIN0701CG0010 and UNPIN2085CG0010 and UNPIN2533CG0010 and UNPIN1349CG0030 and UNPIN0143CG0240 and UNPIN0366CG0130 and UNPIN0135CG0170 and UNPIN2607CG0010 and UNPIN2436CG0010 and UNPIN0895CG0040 and UNPIN0055CG0250 and UNPIN3611CG0010 and UNPIN2822CG0010 and UNPIN0198CG0030 and UNPIN0106CG0200 and UNPIN0513CG0020 and UNPIN2679CG0010 and UNPIN2494CG0010 and UNPIN1675CG0010 and UNPIN1453CG0030 and UNPIN0111CG0210 and UNPIN1979CG0020 and UNPIN0426CG0030 and UNPIN3473CG0010 and UNPIN0242CG0020 and UNPIN2163CG0010 and UNPIN0570CG0050 and UNPIN0029CG0400 and UNPIN0004CG1020 and UNPIN1516CG0010 and UNPIN0715CG0050 and UNPIN0254CG0170 and UNPIN0220CG0110 and UNPIN1453CG0010 and UNPIN0207CG0100 and UNPIN0698CG0010 and UNPIN1453CG0020 and UNPIN0248CG0150 and UNPIN0050CG0240 and UNPIN2651CG0020 and UNPIN1693CG0010 and UNPIN1623CG0010 and UNPIN1478CG0010 and UNPIN0616CG0020 and UNPIN0027CG0240 and UNPIN1692CG0010 and UNPIN1758CG0020 and UNPIN1414CG0020 and UNPIN0788CG0010 and UNPIN0144CG0100 and UNPIN2074CG0010 and UNPIN1695CG0010 and UNPIN0049CG0020 and UNPIN0933CG0030 and UNPIN0768CG0090 and UNPIN0437CG0080) or (UNPIN0024CG0640) or (UNPIN0288CG0090) or (UNPIN0093CG0120) or (UNPIN2661CG0030 and UNPIN0118CG0390) or (UNPIN0031CG0050) or (UNPIN0028CG0240).
Subsystem: (3S)-linalool biosynthesis

- prenyl diphosphate + 3-methylbut-3-en-1-yl diphosphate -> geranyl diphosphate + diphosphate in the cytosol. Dimethylallyl-diphosphate:isopentenyl-diphosphate, encoded by (UNPIN0001CG1430) or (UNPIN0007CG0270) or (UNPIN3333CG0010) or (UNPIN0126CG0150) or (UNPIN0087CG0300) or (UNPIN0028CG0230) or (UNPIN0840CG0130) or (UNPIN1905CG0010 and UNPIN2997CG0020) or (UNPIN3764CG0010 and UNPIN1520CG0040 and UNPIN0963CG0050) or (UNPIN0385CG0040) or (UNPIN0020CG0610 and UNPIN0020CG0600) or (UNPIN1160CG0030 and UNPIN1691CG0020) or (UNPIN0815CG0070) or (UNPIN0253CG0120) or (UNPIN0471CG0150) or (UNPIN0575CG0030 and UNPIN1160CG0030 and UNPIN1691CG0020) or (UNPIN0121CG0040) or (UNPIN1646CG0040) or (UNPIN0008CG0090) or (UNPIN0575CG0030) or (UNPIN0020CG0610) or (UNPIN0190CG0020) or (UNPIN3764CG0010) or (UNPIN1520CG0040 and UNPIN0963CG0050) or (UNPIN0134CG0340) or (UNPIN0685CG0050 and UNPIN0685CG0060) or (UNPIN0582CG0020 and UNPIN0392CG0050 and UNPIN0086CG0010 and UNPIN0372CG0030 and UNPIN0001CG0160 and UNPIN2108CG0010 and UNPIN0017CG0550 and UNPIN0034CG0410 and UNPIN1780CG0020 and UNPIN0471CG0060 and UNPIN0250CG0140 and UNPIN0588CG0030 and UNPIN0872CG0010 and UNPIN0448CG0130 and UNPIN1396CG0010 and UNPIN0859CG0010 and UNPIN0049CG0130 and UNPIN2044CG0030 and UNPIN0777CG0010 and UNPIN1116CG0020 and UNPIN0701CG0010 and UNPIN2085CG0010 and UNPIN2533CG0010 and UNPIN1349CG0030 and UNPIN0143CG0240 and UNPIN0366CG0130 and UNPIN0135CG0170 and UNPIN2607CG0010 and UNPIN2436CG0010 and UNPIN0895CG0040 and UNPIN0055CG0250 and UNPIN3611CG0010 and UNPIN2822CG0010 and UNPIN0198CG0030 and UNPIN0106CG0200 and UNPIN0513CG0020 and UNPIN2679CG0010 and UNPIN2494CG0010 and UNPIN1675CG0010 and UNPIN1453CG0030 and UNPIN0111CG0210 and UNPIN1979CG0020 and UNPIN0426CG0030 and UNPIN3473CG0010 and UNPIN0242CG0020 and UNPIN2163CG0010 and UNPIN0570CG0050 and UNPIN0029CG0400 and UNPIN0004CG1020 and UNPIN1516CG0010 and UNPIN0715CG0050 and UNPIN0254CG0170 and UNPIN0220CG0110 and UNPIN1453CG0010 and UNPIN0207CG0100 and UNPIN0698CG0010 and UNPIN1453CG0020 and UNPIN0248CG0150 and UNPIN0050CG0240 and UNPIN2651CG0020 and UNPIN1693CG0010 and UNPIN1623CG0010 and UNPIN1478CG0010 and UNPIN0616CG0020 and UNPIN0027CG0240 and UNPIN1692CG0010 and UNPIN1758CG0020 and UNPIN1414CG0020 and UNPIN0788CG0010 and UNPIN0144CG0100 and UNPIN2074CG0010 and UNPIN1695CG0010 and UNPIN0049CG0020 and UNPIN0933CG0030 and UNPIN0768CG0090 and UNPIN0437CG0080) or (UNPIN0024CG0640) or (UNPIN0288CG0090) or (UNPIN0093CG0120) or (UNPIN2661CG0030 and UNPIN0118CG0390) or (UNPIN0031CG0050) or (UNPIN0028CG0240).
Subsystem: (3R)-linalool biosynthesis

- GTP + H2O -> H+ + formate + 7,8-dihydroneopterin 3'-triphosphate in the cytosol. GTP 7,8-8,9-dihydrolase, encoded by UNPIN0059CG0380.
Subsystem: preQ0 biosynthesis

- GTP + H2O -> H+ + formate + 7,8-dihydroneopterin 3'-triphosphate in the cytosol. GTP 7,8-8,9-dihydrolase, encoded by UNPIN0059CG0380.
Subsystem: tetrahydromonapterin biosynthesis

- guanosine + H2O -> D-ribofuranose + guanine in the cytosol. guanosine hydrolase, encoded by (UNPIN0419CG0120 and UNPIN0419CG0110) or (UNPIN0419CG0120) or (UNPIN0480CG0160).
- guanine + 5-phospho-α-D-ribose 1-diphosphate -> GMP + diphosphate in the cytosol. GMP:pyrophosphate phosphoribosyltransferase, encoded by UNPIN0161CG0030.
Subsystem: guanine and guanosine salvage II

- guanine + 5-phospho-α-D-ribose 1-diphosphate -> GMP + diphosphate in the cytosol. GMP:pyrophosphate phosphoribosyltransferase, encoded by UNPIN0161CG0030.
Subsystem: guanine and guanosine salvage

- D-erythro-7,8-dihydroneopterin -> glycolaldehyde + 6-(hydroxymethyl)-7,8-dihydropterin in the cytosol. 2-Amino-4-hydroxy-6-(D-erythro-1,2,3-trihydroxypropyl)-7,8-, encoded by UNPIN0133CG0010.
- 6-(hydroxymethyl)-7,8-dihydropterin + ATP -> H+ + (7,8-dihydropterin-6-yl)methyl diphosphate + AMP in the cytosol. ATP:2-amino-4-hydroxy-6-hydroxymethyl-7,8-dihydropteridine, encoded by UNPIN0133CG0010.
Subsystem: 6-hydroxymethyl-dihydropterin diphosphate biosynthesis II (Methanocaldococcus)

- D-erythro-7,8-dihydroneopterin -> glycolaldehyde + 6-(hydroxymethyl)-7,8-dihydropterin in the cytosol. 2-Amino-4-hydroxy-6-(D-erythro-1,2,3-trihydroxypropyl)-7,8-, encoded by UNPIN0133CG0010.
- 6-[1-hydroxyethyl]-7-methyl-7,8-dihydropterin + ATP -> AMP + [1-(2-amino-7-methyl-4-oxo-7,8-dihydro-3H-pteridin-6-yl)]ethyl diphosphate + H+ in the cytosol. RXN-15733, encoded by UNPIN0133CG0010.
Subsystem: tetrahydromethanopterin biosynthesis

- 6-(hydroxymethyl)-7,8-dihydropterin + ATP -> H+ + (7,8-dihydropterin-6-yl)methyl diphosphate + AMP in the cytosol. ATP:2-amino-4-hydroxy-6-hydroxymethyl-7,8-dihydropteridine, encoded by UNPIN0133CG0010.
Subsystem: 6-hydroxymethyl-dihydropterin diphosphate biosynthesis V (Pyrococcus)